FMN biosynthesis in Photorhabdus temperata J3

Class: Cofactor biosynthesis. Proteins placed by automatic annotation (unreviewed entries).

Sub-pathway: FMN from riboflavin (ATP route)
Step 1 of 1: riboflavin kinase (EC 2.7.1.26); FAD synthase (EC 2.7.7.2). Genes: O185_07795 (U7R4G8)
  riboflavin + ATP = FMN + ADP + H(+) [RHEA:14357]
  FMN + ATP + H(+) = FAD + diphosphate [RHEA:17237]
